Methionine and cysteine metabolism in Streptococcus pseudopneumoniae IS7493
Subsystem of AGORA2 Streptococcus pseudopneumoniae IS7493, a genome-scale metabolic model of Streptococcus pseudopneumoniae IS7493, version 2.01. It holds 20 reactions and 23 genes.

1. Methyltransferase, EC 2.1.1.-
   5 Methyltetrahydropteroyltri L glutamate + S-Adenosyl-L-homocysteine + H+ <=> S-Adenosyl-L-methionine + Tetrahydropteroyltri L glutamate  (cytosol)
   Genes: g.23632.CDS.285
   MetaNetX MNXR29256

2. S-adenosylhomocysteine nucleosidase reversible, EC 3.2.2.9
   S-Adenosyl-L-homocysteine + H2O <=> Adenine + S-Ribosyl-L-homocysteine  (cytosol)
   Genes: g.23632.CDS.17 and g.23632.CDS.17
   MetaNetX MNXR579

3. S-ribosylhomocysteine cleavage enzyme, EC 4.4.1.21
   S-Ribosyl-L-homocysteine => 4,5-dihydroxy-2,3-pentanedione + L-homocysteine  (cytosol)
   Genes: g.23632.CDS.947
   MetaNetX MNXR4623

4. O-Acetyl-L-homoserine acetate-lyase, EC 2.5.1.49
   O-Acetyl-L-homoserine + Reduced thioredoxin + thiosulfate(2-) <=> Acetate + H+ + L-homocysteine + Sulfite + Oxidized thioredoxin  (cytosol)
   Genes: 1054460.4.peg.1170
   MetaNetX MNXR93985

5. cysteine synthase (Thiosulfate), EC 2.5.1.47
   O-Acetyl-L-serine + Reduced thioredoxin + thiosulfate(2-) <=> Acetate + L-cysteine + H+ + Sulfite + Oxidized thioredoxin  (cytosol)
   Genes: 1054460.4.peg.2051 or 1054460.4.peg.2218
   MetaNetX MNXR82091

6. O-Acetyl-L-homoserine succinate-lyase (adding cysteine), EC 2.5.1.48
   O-Acetyl-L-homoserine + L-cysteine => Acetate + L-cystathionine + H+  (cytosol)
   Genes: 1054460.4.1484.peg
   MetaNetX MNXR79604

7. cystathionine b-lyase, EC 4.4.1.8
   L-cystathionine + H2O => L-homocysteine + Ammonium + Pyruvate  (cytosol)
   Genes: 1054460.4.699_18.peg
   MetaNetX MNXR93712

8. Cystathionine Beta-Synthase, EC 4.2.1.22
   L-homocysteine + L-serine => L-cystathionine + H2O  (cytosol)
   Genes: 1054460.4.2051_5.peg or 1054460.4.2218_5.peg
   Rhea 10115; KEGG R01290; MetaNetX MNXR97019

9. O-succinylhomoserine lyase reversible, EC 4.2.99.9
   L-cysteine + O-Succinyl-L-homoserine <=> L-cystathionine + H+ + Succinate  (cytosol)
   Genes: 1054460.4.peg.1484
   MetaNetX MNXR15065

10. 5 methyltetrahydropteroyltriglutamate homocysteine S methyltransferase, EC 2.1.1.14
   5 Methyltetrahydropteroyltri L glutamate + L-homocysteine => L-methionine + Tetrahydropteroyltri L glutamate  (cytosol)
   Genes: 1054460.4.613_18.peg
   MetaNetX MNXR7613

11. Methionine Adenosyltransferase, EC 2.5.1.6
   ATP + H2O + L-methionine => S-Adenosyl-L-methionine + phosphate + Diphosphate  (cytosol)
   Genes: g.23632.CDS.476
   Rhea 21083; KEGG R00177; MetaNetX MNXR101407

12. L-methionine-S-oxide reductase, reversible, EC 1.8.4.13, 1.8.4.14
   L-Methionine Sulfoxide + Reduced thioredoxin <=> H2O + L-methionine + Oxidized thioredoxin  (cytosol)
   Genes: g.23632.CDS.1001 or g.23632.CDS.141
   MetaNetX MNXR83306

13. O-acetylhomoserine (thiol)-lyase, EC 2.5.1.49
   O-Acetyl-L-homoserine + Hydrogen sulfide => Acetate + H+ + L-homocysteine  (cytosol)
   Genes: 1054460.4.1170.peg
   MetaNetX MNXR30666

14. homoserine O-succinyltransferase, EC 2.3.1.46
   L-homoserine + Succinyl-CoA => CoA + O-Succinyl-L-homoserine  (cytosol)
   Genes: 1054460.4.1537.peg
   MetaNetX MNXR3051

15. O-succinylhomoserine lyase (H2S), irreversible, EC 4.2.99.9
   Hydrogen sulfide + O-Succinyl-L-homoserine => H+ + L-homocysteine + Succinate  (cytosol)
   Genes: 1054460.4.peg.1484
   MetaNetX MNXR32404

16. O-succinylhomoserine lyase (elimination)
   H2O + O-Succinyl-L-homoserine => 2-Oxobutanoate + H+ + Ammonium + Succinate  (cytosol)
   Genes: g.23632.CDS.1966

17. 3-Mercaptolactate:NAD+ Oxidoreductase, EC 1.1.1.27
   3-Mercaptolactate + NAD+ <=> H+ + 3-mercaptopyruvate + NADH  (cytosol)
   Genes: g.23632.CDS.1972
   MetaNetX MNXR69411

18. Serine acetyltransferase (EC 2.3.1.30)
   Acetyl-CoA + L-serine => O-Acetyl-L-serine + CoA  (cytosol)
   Genes: 1054460.4.2095_3.peg or 1054460.4.616_1.peg
   MetaNetX MNXR4808

19. cysteine synthase, EC 2.5.1.47
   O-Acetyl-L-serine + Hydrogen sulfide => Acetate + L-cysteine + H+  (cytosol)
   Genes: 1054460.4.2051_5.peg or 1054460.4.2218_5.peg
   MetaNetX MNXR30965

20. L-Serine Ammonia-Lyase Ec:4.3.1.17
   L-serine => Ammonium + Pyruvate  (cytosol)
   Genes: g.23632.CDS.239 and g.23632.CDS.244
   MetaNetX MNXR84190

Genes: g.23632.CDS.285, g.23632.CDS.17, 1054460.4.1170.peg, 1054460.4.peg.1170, 1054460.4.2051_5.peg, 1054460.4.2218_5.peg, 1054460.4.peg.2051, 1054460.4.peg.2218, 1054460.4.699_18.peg, 1054460.4.1537.peg, g.23632.CDS.1972, g.23632.CDS.476, 1054460.4.1484.peg, g.23632.CDS.1001, g.23632.CDS.141, 1054460.4.613_18.peg, g.23632.CDS.947, 1054460.4.2095_3.peg, 1054460.4.616_1.peg, 1054460.4.peg.1484, g.23632.CDS.1966, g.23632.CDS.239, g.23632.CDS.244